Organism: Corynebacterium lipophiloflavum DSM 44291. Proteins placed by automatic annotation (unreviewed entries).

Other members. Genes: efp (HMPREF0298_1502, C0XST2)

Pathway: polypeptide chain elongation (protein biosynthesis) in Corynebacterium lipophiloflavum DSM 44291.
